Organism: Allomeiothermus silvanus DSM 9946. Proteins placed by automatic annotation (unreviewed entries).

Member: acyl phosphate:glycerol-3-phosphate acyltransferase (EC 2.3.1.275). Genes: plsY (Mesil_2815, D7BCS6), plsY (Mesil_1254, D7BDZ9)
  an acyl phosphate + sn-glycerol 3-phosphate = a 1-acyl-sn-glycero-3-phosphate + phosphate [RHEA:34075]
Member: phosphate acyltransferase (EC 2.3.1.274). Genes: plsX (Mesil_3023, D7BDP1)
  a fatty acyl-[ACP] + phosphate = an acyl phosphate + holo-[ACP] [RHEA:42292]

Pathway: phospholipid metabolism (lipid metabolism) in Allomeiothermus silvanus DSM 9946.
